XMP biosynthesis via salvage pathway in Fuscovulum blasticum DSM 2131

Class: Purine metabolism. Proteins placed by automatic annotation (unreviewed entries).

Sub-pathway: XMP from xanthine
Step 1 of 1: xanthine phosphoribosyltransferase (EC 2.4.2.22); hypoxanthine phosphoribosyltransferase (EC 2.4.2.8). Genes: gpt (C5F44_14670, A0A2T4J5U6)
  XMP + diphosphate = xanthine + 5-phospho-alpha-D-ribose 1-diphosphate [RHEA:10800]
  IMP + diphosphate = hypoxanthine + 5-phospho-alpha-D-ribose 1-diphosphate [RHEA:17973]
  GMP + diphosphate = guanine + 5-phospho-alpha-D-ribose 1-diphosphate [RHEA:25424]
